# Solute transport > porins > outer membrane porin (OEP37)

Organism: Beta vulgaris
Source: MapMan bin assignment (PLAZA 5.0)

Genes assigned to this bin (1):
- EL10Ac3g06166

Identifier: 24.4.5
Parent bin: Solute transport > porins
